Galactose metabolism in Bacteroides dorei CL02T00C15
Subsystem of AGORA2 Bacteroides dorei CL02T00C15, a genome-scale metabolic model of Bacteroides dorei CL02T00C15, version 2.01. It holds 9 reactions and 59 genes.

1. 2-dehydro-3-deoxy-6-phosphogalactonate aldolase (DDPGALA), EC 4.1.2.21
   2-Dehydro-3-deoxy-D-galactonate 6-phosphate <=> Glyceraldehyde 3-phosphate + Pyruvate  (cytosol)
   Genes: folB or HMPREF1063_RS17755

2. galactose-6-phosphate isomerase (GAL6PI), EC 5.3.1.26
   6-Phospho-D-galactose <=> D-Tagatose 6-phosphate  (cytosol)
   Genes: araA or HMPREF1063_RS21520

3. 3-Ketolactose galactohydrolase (KLGH)
   3-Ketolactose + H2O <=> 3-Keto-beta-D-galactose + beta D-glucose  (cytosol)
   Genes: WP_007848161.1 or WP_007845065.1 or WP_007848267.1 or HMPREF1063_RS23430 or HMPREF1063_RS01580 or HMPREF1063_RS02405 or WP_007845072.1 or WP_007846824.1 or HMPREF1063_RS18745 or HMPREF1063_RS01740 or WP_007845996.1 or WP_007848539.1 or HMPREF1063_RS01560 or WP_007848622.1 or HMPREF1063_RS08825 or WP_008674159.1 or HMPREF1063_RS01435 or HMPREF1063_RS18740 or WP_007847900.1 or HMPREF1063_RS17515 or HMPREF1063_RS18750 or HMPREF1063_RS20965 or WP_007850976.1 or HMPREF1063_RS01535 or HMPREF1063_RS08605 or WP_007846246.1 or HMPREF1063_RS14580 or HMPREF1063_RS10380 or HMPREF1063_RS14310 or HMPREF1063_RS01745 or HMPREF1063_RS09840 or HMPREF1063_RS23475 or HMPREF1063_RS09900 or WP_007846865.1 or HMPREF1063_RS13820 or HMPREF1063_RS24460 or HMPREF1063_RS12770 or HMPREF1063_RS08110 or HMPREF1063_RS11250 or WP_007845969.1 or WP_008674470.1 or HMPREF1063_RS18640 or HMPREF1063_RS20745 or HMPREF1063_RS01540 or HMPREF1063_RS23480 or WP_007848806.1 or WP_007845544.1

4. b-galactosidase (LACZ), EC 3.2.1.23
   H2O + Lactose => D-Galactose + D-glucose  (cytosol)
   Genes: (HMPREF1063_RS20965 or WP_007850976.1 or HMPREF1063_RS01535 or HMPREF1063_RS08605 or WP_007846246.1 or HMPREF1063_RS01560 or WP_008674159.1 or HMPREF1063_RS08825 or HMPREF1063_RS01435 or WP_007848622.1 or HMPREF1063_RS18750 or HMPREF1063_RS17515 or WP_007847900.1 or HMPREF1063_RS18740 or WP_007845072.1 or WP_007846824.1 or HMPREF1063_RS18745 or WP_007848539.1 or WP_007845996.1 or HMPREF1063_RS01740 or WP_007848161.1 or WP_007848267.1 or WP_007845065.1 or HMPREF1063_RS23430 or HMPREF1063_RS02405 or HMPREF1063_RS01580 or HMPREF1063_RS18640 or HMPREF1063_RS20745 or HMPREF1063_RS01540 or WP_007848806.1 or HMPREF1063_RS23480 or WP_007845544.1 or HMPREF1063_RS08110 or HMPREF1063_RS12770 or HMPREF1063_RS11250 or WP_007845969.1 or WP_008674470.1 or HMPREF1063_RS13820 or HMPREF1063_RS24460 or HMPREF1063_RS14580 or HMPREF1063_RS14310 or HMPREF1063_RS01745 or HMPREF1063_RS10380 or HMPREF1063_RS23475 or HMPREF1063_RS09840 or WP_007846865.1 or HMPREF1063_RS09900) or (HMPREF1063_RS20745 or HMPREF1063_RS18640 or WP_007848806.1 or WP_007845544.1 or HMPREF1063_RS23480 or HMPREF1063_RS01540 or HMPREF1063_RS11250 or HMPREF1063_RS12770 or HMPREF1063_RS08110 or WP_008674470.1 or WP_007845969.1 or HMPREF1063_RS13820 or HMPREF1063_RS24460 or HMPREF1063_RS10380 or HMPREF1063_RS01745 or HMPREF1063_RS14310 or HMPREF1063_RS14580 or HMPREF1063_RS09900 or WP_007846865.1 or HMPREF1063_RS09840 or HMPREF1063_RS23475 or HMPREF1063_RS01535 or HMPREF1063_RS20965 or WP_007850976.1 or WP_007846246.1 or HMPREF1063_RS08605 or WP_007848622.1 or WP_008674159.1 or HMPREF1063_RS08825 or HMPREF1063_RS01435 or HMPREF1063_RS01560 or WP_007847900.1 or HMPREF1063_RS17515 or HMPREF1063_RS18740 or HMPREF1063_RS18750 or HMPREF1063_RS18745 or WP_007846824.1 or WP_007845072.1 or WP_007845996.1 or HMPREF1063_RS01740 or WP_007848539.1 or WP_007845065.1 or WP_007848267.1 or WP_007848161.1 or HMPREF1063_RS01580 or HMPREF1063_RS02405 or HMPREF1063_RS23430)

5. Galactokinase (GALK), EC 2.7.1.6
   ATP + D-Galactose => ADP + D-galactopyranose 1-phosphate + H+  (cytosol)
   Genes: HMPREF1063_RS21545 or galK

6. UDPglucose-Hexose-1-Phosphate Uridylyltransferase (UGLT), EC 2.7.7.12
   D-galactopyranose 1-phosphate + UDPglucose <=> D-Glucose 1-phosphate + UDP-D-galactose(2-)  (cytosol)

7. UTP-Glucose-1-Phosphate Uridylyltransferase (GALU), EC 2.7.7.9
   D-Glucose 1-phosphate + H+ + UTP <=> Diphosphate + UDPglucose  (cytosol)

8. UDPglucose 4-Epimerase (UDPG4E), EC 5.1.3.2
   UDPglucose <=> UDP-D-galactose(2-)  (cytosol)
   Genes: galE or GKD17_RS21415 or HMPREF1063_RS02510 or HMPREF1063_RS07510 or HMPREF1063_RS16290

9. 1,4-Lactone hydroxyacylhydrolase (LHAH)
   1,4-Lactone + H2O <=> 4-Hydroxyacid + H+  (cytosol)
   Genes: pth

Genes: folB, HMPREF1063_RS17755, araA, HMPREF1063_RS21520, HMPREF1063_RS21545, galK, WP_007848161.1, WP_007845065.1, WP_007848267.1, HMPREF1063_RS23430, HMPREF1063_RS01580, HMPREF1063_RS02405, WP_007845072.1, WP_007846824.1, HMPREF1063_RS18745, HMPREF1063_RS01740, WP_007845996.1, WP_007848539.1, HMPREF1063_RS01560, WP_007848622.1, HMPREF1063_RS08825, WP_008674159.1, HMPREF1063_RS01435, HMPREF1063_RS18740, WP_007847900.1, HMPREF1063_RS17515, HMPREF1063_RS18750, HMPREF1063_RS20965, WP_007850976.1, HMPREF1063_RS01535, HMPREF1063_RS08605, WP_007846246.1, HMPREF1063_RS14580, HMPREF1063_RS10380, HMPREF1063_RS14310, HMPREF1063_RS01745, HMPREF1063_RS09840, HMPREF1063_RS23475, HMPREF1063_RS09900, WP_007846865.1, HMPREF1063_RS13820, HMPREF1063_RS24460, HMPREF1063_RS12770, HMPREF1063_RS08110, HMPREF1063_RS11250, WP_007845969.1, WP_008674470.1, HMPREF1063_RS18640, HMPREF1063_RS20745, HMPREF1063_RS01540, HMPREF1063_RS23480, WP_007848806.1, WP_007845544.1, pth, galE, GKD17_RS21415, HMPREF1063_RS02510, HMPREF1063_RS07510, HMPREF1063_RS16290